Alternate Carbon Metabolism in Vibrio metschnikovii CIP 69 14
Subsystem of EMBL GEMs Vibrio metschnikovii CIP 69 14, a genome-scale metabolic model of Vibrio metschnikovii CIP 69 14. It holds 80 reactions and 84 genes.
The model file names no subsystems; reactions are grouped by the subsystem or pathway that their identifiers have in BiGG, VMH, KEGG or MetaCyc, so a group may be only a fragment of its pathway.

1. Arabinose-5-phosphate isomerase (A5PISO), EC 5.3.1.13
   D-Ribulose 5-phosphate <=> D-Arabinose 5-phosphate  (cytosol)
   Genes: DYH36_RS11035 [WP_004394588_1]

2. Alpha-amylase (AAMYL)
   1,4-alpha-D-glucan => Maltohexaose  (cytosol)

3. Amylomaltase (maltohexaose) (AMALT4), EC 2.4.1.25
   Maltose + Maltohexaose => D-Glucose + Maltoheptaose  (cytosol)
   Genes: malQ [WP_004396823_1]

4. Maltodextrin glucosidase (maltoheptaose) (MLTG5), EC 3.2.1.20
   H2O + Maltoheptaose => D-Glucose + Maltohexaose  (cytosol)
   Genes: DYH36_RS16780 [WP_004396900_1]

5. Maltodextrin glucosidase (maltohexaose) (MLTG4), EC 3.2.1.20
   H2O + Maltohexaose => D-Glucose + Maltopentaose  (cytosol)
   Genes: DYH36_RS16780 [WP_004396900_1]

6. Amylomaltase (maltopentaose) (AMALT3), EC 2.4.1.25
   Maltose + Maltopentaose => D-Glucose + Maltohexaose  (cytosol)
   Genes: malQ [WP_004396823_1]

7. Maltodextrin phosphorylase (maltohexaose) (MLTP2), EC 2.4.1.1
   Maltohexaose + Phosphate <=> D-Glucose 1-phosphate + Maltopentaose  (cytosol)
   Genes: DYH36_RS12970 [WP_040905190_1]

8. Maltodextrin phosphorylase (maltopentaose) (MLTP1), EC 2.4.1.1
   Maltopentaose + Phosphate <=> D-Glucose 1-phosphate + Maltotetraose  (cytosol)
   Genes: DYH36_RS12970 [WP_040905190_1]

9. Maltodextrin phosphorylase (maltoheptaose) (MLTP3), EC 2.4.1.1
   Maltoheptaose + Phosphate <=> D-Glucose 1-phosphate + Maltohexaose  (cytosol)
   Genes: DYH36_RS12970 [WP_040905190_1]

10. Phosphoglucomutase (PGMT), EC 5.4.2.5
   D-Glucose 1-phosphate <=> D-Glucose 6-phosphate  (cytosol)
   Genes: DYH36_RS10285 [WP_004394208_1] or pgm [WP_004394791_1] or DYH36_RS14070 [WP_004396620_1] or DYH36_RS13940 [WP_004396646_1]

11. UDPglucose--hexose-1-phosphate uridylyltransferase (UGLT), EC 2.7.7.12
   Alpha-D-Galactose 1-phosphate + UDPglucose <=> D-Glucose 1-phosphate + UDPgalactose  (cytosol)
   Genes: DYH36_RS14250 [WP_004396567_1]

12. UDPglucose 4-epimerase (UDPG4E), EC 5.1.3.2
   UDPglucose <=> UDPgalactose  (cytosol)
   Genes: galE [WP_004396569_1] or galE [WP_004396605_1]

13. Amylomaltase (maltotetraose) (AMALT2), EC 2.4.1.25
   Maltose + Maltotetraose => D-Glucose + Maltopentaose  (cytosol)
   Genes: malQ [WP_004396823_1]

14. Maltodextrin glucosidase (maltopentaose) (MLTG3), EC 3.2.1.74
   H2O + Maltopentaose => D-Glucose + Maltotetraose  (cytosol)
   Genes: DYH36_RS16780 [WP_004396900_1]

15. Maltodextrin glucosidase (maltotetraose) (MLTG2)
   H2O + Maltotetraose => D-Glucose + Maltotriose  (cytosol)
   Genes: DYH36_RS16780 [WP_004396900_1]

16. Amylomaltase (maltotriose) (AMALT1), EC 2.4.1.25
   Maltose + Maltotriose => D-Glucose + Maltotetraose  (cytosol)
   Genes: malQ [WP_004396823_1]

17. Maltodextrin glucosidase (maltotriose) (MLTG1), EC 3.2.1.20
   H2O + Maltotriose => D-Glucose + Maltose  (cytosol)
   Genes: DYH36_RS16780 [WP_004396900_1]

18. Alpha-amylase (periplasm) (AAMYLpp)
   1,4-alpha-D-glucan => Maltohexaose  (periplasm)
   Genes: DYH36_RS16195 [WP_004397012_1]

19. Arbutin 6-phosphate glucohydrolase (AB6PGH), EC 3.2.1.86
   Arbutin 6-phosphate + H2O => D-Glucose 6-phosphate + Hydroquinone  (cytosol)
   Genes: DYH36_RS04910 [WP_040904390_1]

20. N-acetylmuramate 6-phosphate hydrolase (ACM6PH), EC 4.2.1.126
   N-acetylmuramate 6-phosphate + H2O => N-Acetyl-D-glucosamine 6-phosphate + D-Lactate  (cytosol)
   Genes: murQ [WP_004397494_1]

21. N-acetylglucosamine-6-phosphate deacetylase (AGDC), EC 3.5.1.25
   N-Acetyl-D-glucosamine 6-phosphate + H2O => Acetate + D-Glucosamine 6-phosphate  (cytosol)
   Genes: nagA [WP_040904534_1]

22. Glucosamine-6-phosphate deaminase (G6PDA), EC 3.5.99.6
   D-Glucosamine 6-phosphate + H2O => D-Fructose 6-phosphate + Ammonium  (cytosol)
   Genes: DYH36_RS16815 [WP_004396893_1] or nagB [WP_004396974_1]

23. Mannitol-1-phosphate 5-dehydrogenase (M1PD), EC 1.1.1.17
   D-Mannitol 1-phosphate + Nicotinamide adenine dinucleotide <=> D-Fructose 6-phosphate + H+ + Nicotinamide adenine dinucleotide - reduced  (cytosol)
   Genes: DYH36_RS16935 [WP_004396870_1]

24. Mannose-6-phosphate isomerase (MAN6PI), EC 5.3.1.8
   D-Mannose 6-phosphate <=> D-Fructose 6-phosphate  (cytosol)
   Genes: manA [WP_004397339_1]

25. Alcohol dehydrogenase (glycerol) (ALCD19), EC 1.1.1.72
   D-Glyceraldehyde + H+ + Nicotinamide adenine dinucleotide - reduced <=> Glycerol + Nicotinamide adenine dinucleotide  (cytosol)
   Genes: DYH36_RS03410 [WP_004395774_1] or DYH36_RS14730 [WP_004396376_1]

26. Glycerol dehydrogenase (GLYCDx), EC 1.1.1.6
   Glycerol + Nicotinamide adenine dinucleotide => Dihydroxyacetone + H+ + Nicotinamide adenine dinucleotide - reduced  (cytosol)
   Genes: DYH36_RS13345 [WP_004396753_1]

27. Dihydroxyacetone phosphotransferase (DHAPT), EC 2.7.1.121
   Dihydroxyacetone + Phosphoenolpyruvate => Dihydroxyacetone phosphate + Pyruvate  (cytosol)
   Genes: DYH36_RS11080 [WP_004394580_1] and DYH36_RS03775 [WP_004395710_1] and ptsI [WP_004395711_1] and dhaL [WP_004396750_1] and DYH36_RS13350 [WP_004396751_1]

28. Glycerol-3-phosphate dehydrogenase (NADP) (G3PD2), EC 1.1.1.94
   Glycerol 3-phosphate + Nicotinamide adenine dinucleotide phosphate <=> Dihydroxyacetone phosphate + H+ + Nicotinamide adenine dinucleotide phosphate - reduced  (cytosol)
   Genes: gpsA [WP_040903938_1]

29. Tagatose-bisphosphate aldolase (TGBPA), EC 4.1.2.40
   D-Tagatose 1,6-biphosphate <=> Dihydroxyacetone phosphate + Glyceraldehyde 3-phosphate  (cytosol)
   Genes: kbaZ [WP_004396892_1] and DYH36_RS16785 [WP_004396899_1]

30. Methylisocitrate lyase (MCITL2), EC 4.1.3.30
   Methylisocitrate <=> Pyruvate + Succinate  (cytosol)
   Genes: prpB [WP_004395322_1]

31. Glycerol kinase (GLYK), EC 2.7.1.30
   ATP + Glycerol => ADP + Glycerol 3-phosphate + H+  (cytosol)
   Genes: glpK [WP_004396681_1]

32. Alcohol dehydrogenase (butanol) (ALCD4), EC 1.1.1, 1.1.1.-
   Nicotinamide adenine dinucleotide + Butanol <=> Butanal + H+ + Nicotinamide adenine dinucleotide - reduced  (cytosol)
   Genes: DYH36_RS14730 [WP_004396376_1]

33. L-fucose isomerase (ARABDI), EC 5.3.1.3
   D Arabinose <=> D-Ribulose  (cytosol)

34. Arginine deiminase (ARGDr), EC 3.5.3.6
   L-Arginine + H2O => L-Citrulline + Ammonium  (cytosol)
   Genes: arcA [WP_004394419_1]

35. L-ascorbate 6-phosphate lactonase (ASCBPL), EC 3.1.1.-
   L-ascorbate-6-phosphate + H2O => 3-keto-L-gulonate-6-phosphate + H+  (cytosol)
   Genes: ulaG [WP_004396415_1]

36. 3-keto-L-gulonate 6-phosphate decarboxylase (KG6PDC), EC 4.1.1.85
   3-keto-L-gulonate-6-phosphate + H+ => CO2 + L-Xylulose 5-phosphate  (cytosol)
   Genes: DYH36_RS14515 [WP_004396430_1]

37. L-xylulose 5-phosphate 3-epimerase (X5PL3E), EC 5.1.3.22
   L-Xylulose 5-phosphate => L-Ribulose 5-phosphate  (cytosol)
   Genes: DYH36_RS14525 [WP_004396424_1] or DYH36_RS14510 [WP_004396432_1]

38. L-ribulose-phosphate 4-epimerase (RBP4E), EC 5.1.3.4
   L-Ribulose 5-phosphate <=> D-Xylulose 5-phosphate  (cytosol)
   Genes: DYH36_RS14525 [WP_004396424_1]

39. 3,5-cyclic-nucleotide phosphodiesterase (CDGUNPD)
   H2O + Cyclic diguanosine monophosphate => H+ + 5-Phosphoguanylyl(3->5)guanosine  (cytosol)
   Genes: DYH36_RS10905 [WP_004394611_1] or DYH36_RS08530 [WP_004394841_1] or DYH36_RS07930 [WP_004394953_1] or DYH36_RS06330 [WP_004395243_1] or DYH36_RS05870 [WP_004395326_1] or WP_004396484.1 or DYH36_RS13285 [WP_004396764_1] or DYH36_RS10335 [WP_040903799_1]

40. Cytidine hydrolase (CYTDH), EC 3.2.2.8
   Cytidine + H2O => Cytosine + D-Ribose  (cytosol)
   Genes: rihA [WP_004396953_1]

41. Ribokinase (RBK), EC 2.7.1.15
   ATP + D-Ribose => ADP + H+ + Alpha-D-Ribose 5-phosphate  (cytosol)
   Genes: rbsK [WP_004396881_1]

42. Phosphopentomutase (PPM), EC 5.4.2, 5.4.2.2, 5.4.2.7
   Alpha-D-Ribose 1-phosphate <=> Alpha-D-Ribose 5-phosphate  (cytosol)
   Genes: DYH36_RS10285 [WP_004394208_1] or DYH36_RS02685 [WP_004395909_1]

43. Diacetylchitobiose-6-phosphate hydrolase (DC6PH)
   Diacetylchitobiose-6-phosphate + H2O => N-Acetyl-D-glucosamine + N-Acetyl-D-glucosamine 6-phosphate  (cytosol)

44. 2-dehydro-3-deoxygluconokinase (DDGLK), EC 2.7.1.45
   2-Dehydro-3-deoxy-D-gluconate + ATP => 2-Dehydro-3-deoxy-D-gluconate 6-phosphate + ADP + H+  (cytosol)
   Genes: kdgK [WP_004396733_1]

45. D(-)-tartrate dehydratase (DTARTD), EC 4.2.1.81
   D-tartrate => H2O + Oxaloacetate  (cytosol)
   Genes: queD [WP_004395344_1]

46. 2-methylcitrate synthase (MCITS), EC 2.3.3.5
   H2O + Oxaloacetate + Propanoyl-CoA => 2-Methylcitrate + Coenzyme A + H+  (cytosol)
   Genes: prpC [WP_004395321_1]

47. 2-methylcitrate dehydratase (MCITD), EC 4.2.1.79
   2-Methylcitrate => Cis-2-Methylaconitate + H2O  (cytosol)

48. 2-methylisocitrate dehydratase (MICITDr), EC 4.2.1.99
   Cis-2-Methylaconitate + H2O <=> Methylisocitrate  (cytosol)
   Genes: acnB [WP_004394228_1] or acnD [WP_004395320_1]

49. Fatty acid oxidation (Butanoyl-CoA ) (FAO4)
   Butanoyl-CoA + Flavin adenine dinucleotide oxidized + H2O + Nicotinamide adenine dinucleotide => Acetoacetyl-CoA + Flavin adenine dinucleotide reduced + H+ + Nicotinamide adenine dinucleotide - reduced  (cytosol)
   Genes: fadB [WP_004397525_1] and fadE [WP_040904096_1]

50. Beta-fructofuranosidase (FFSD), EC 3.2.1.26
   H2O + Sucrose 6-phosphate => D-Fructose + D-Glucose 6-phosphate  (cytosol)
   Genes: DYH36_RS04930 [WP_004395498_1]

51. Hexokinase (D-fructose:ATP) (HEX7), EC 2.7.1.4
   ATP + D-Fructose => ADP + D-Fructose 6-phosphate + H+  (cytosol)
   Genes: DYH36_RS04935 [WP_004395497_1]

52. Fructose-1-phosphate kinase (FRUK), EC 2.7.1.56
   ATP + D-Fructose 1-phosphate => ADP + D-Fructose 1,6-bisphosphate + H+  (cytosol)
   Genes: pfkB [WP_004396518_1]

53. Glycerol-2-phosphate phosphatase (G2PP), EC 3.1.3.19
   Glycerol 2-phosphate + H2O => Glycerol + Phosphate  (cytosol)
   Genes: suhB [WP_004395850_1]

54. Aldose-1-epimerase (GALM2pp), EC 5.1.3.3
   Beta D-Galactose => D-Galactose  (periplasm)
   Genes: galM [WP_004396549_1]

55. A-galactosidase (melibiose) (GALS3), EC 3.2.1.22
   H2O + Melibiose => D-Galactose + D-Glucose  (cytosol)
   Genes: DYH36_RS06675 [WP_004395178_1] or DYH36_RS14285 [WP_004396541_1] or DYH36_RS16780 [WP_004396900_1]

56. Galactokinase (GALKr), EC 2.7.1.6
   ATP + D-Galactose <=> ADP + Alpha-D-Galactose 1-phosphate + H+  (cytosol)
   Genes: galK [WP_004396550_1]

57. Galactitol-1-phosphate dehydrogenase (GLTPD), EC 1.1.1.251, 1.1.1.
   Galactitol 1-phosphate + Nicotinamide adenine dinucleotide <=> H+ + Nicotinamide adenine dinucleotide - reduced + D-Tagatose 6-phosphate  (cytosol)

58. Phosphofructokinase (PFK_2), EC 2.7.1.56
   ATP + D-Tagatose 6-phosphate => ADP + H+ + D-Tagatose 1,6-biphosphate  (cytosol)
   Genes: pfkA [WP_004394430_1] or pfkB [WP_004396518_1] or (kbaZ [WP_004396892_1] and DYH36_RS16785 [WP_004396899_1])

59. Gluconokinase (GNK), EC 2.7.1.12
   ATP + D-Gluconate => 6-Phospho-D-gluconate + ADP + H+  (cytosol)
   Genes: DYH36_RS11950 [WP_004394395_1]

60. Hydroxypyruvate isomerase (HPYRI), EC 5.3.1.22
   Hydroxypyruvate <=> 2-Hydroxy-3-oxopropanoate  (cytosol)
   Genes: otnI [WP_004396408_1]

61. Tartronate semialdehyde reductase (TRSARr), EC 1.1.1.60
   2-Hydroxy-3-oxopropanoate + H+ + Nicotinamide adenine dinucleotide - reduced <=> (R)-Glycerate + Nicotinamide adenine dinucleotide  (cytosol)
   Genes: DYH36_RS17090 [WP_004396841_1] or ltnD [WP_050782744_1]

62. Hydroxypyruvate reductase (NADH) (HPYRRx), EC 1.1.1.81
   H+ + Hydroxypyruvate + Nicotinamide adenine dinucleotide - reduced => (R)-Glycerate + Nicotinamide adenine dinucleotide  (cytosol)
   Genes: DYH36_RS10945 [WP_004394605_1]

63. Acetyl-CoA:hexanoate-CoA transferase (HXCT), EC 2.8.3.8
   Acetyl-CoA + Hexanoate (n-C6:0) => Acetate + Hexanoyl-CoA (n-C6:0CoA)  (cytosol)

64. Ketoinositol reductase (INOSR)
   Myo-Inositol + Nicotinamide adenine dinucleotide phosphate <=> H+ + Nicotinamide adenine dinucleotide phosphate - reduced + 2-Inosose  (cytosol)
   Genes: iolG [WP_004396393_1] or DYH36_RS16945 [WP_040905522_1]

65. B-galactosidase (LACZ), EC 3.2.1.23
   H2O + Lactose => D-Galactose + D-Glucose  (cytosol)
   Genes: DYH36_RS14280 [WP_004396542_1]

66. Lactaldehyde dehydrogenase (LCADi), EC 1.2.1.22
   H2O + L-Lactaldehyde + Nicotinamide adenine dinucleotide => 2 H+ + L-Lactate + Nicotinamide adenine dinucleotide - reduced  (cytosol)
   Genes: adhE [WP_004394919_1]

67. Lacaldehyde reductase (S-propane-1,2-diol forming) (LCARS), EC 1.1.1.77
   H+ + L-Lactaldehyde + Nicotinamide adenine dinucleotide - reduced <=> (S)-Propane-1,2-diol + Nicotinamide adenine dinucleotide  (cytosol)
   Genes: DYH36_RS14730 [WP_004396376_1]

68. 2-Oxobutanoate formate lyase (OBTFL), EC 2.3.1.54
   2-Oxobutanoate + Coenzyme A => Formate + Propanoyl-CoA  (cytosol)
   Genes: pflB [WP_004394941_1] or grcA [WP_004395921_1] or (pflA [WP_004394939_1] and pflB [WP_004394941_1]) or (pflA [WP_004394939_1] and pflB [WP_004394941_1] and grcA [WP_004395921_1])

69. Pyruvate synthase (POR3b)
   2-Oxobutanoate + Coenzyme A + Ferredoxin (oxidized form 4:2) <=> CO2 + H+ + Propanoyl-CoA + Ferredoxin (reduced form 4:2)  (cytosol)

70. Phosphate acetyltransferase (PTA2), EC 2.3.1.8
   Phosphate + Propanoyl-CoA => Coenzyme A + Propanoyl phosphate  (cytosol)
   Genes: pta [WP_004395489_1]

71. Propionate kinase (PPAKr), EC 2.7.2.15
   ADP + Propanoyl phosphate <=> ATP + Propionate (n-C3:0)  (cytosol)
   Genes: DYH36_RS16130 [WP_004397034_1]

72. Acetate-CoA ligase (ADP-forming) (ACCOAL), EC 6.2.1.13
   ATP + Coenzyme A + Propionate (n-C3:0) => ADP + Phosphate + Propanoyl-CoA  (cytosol)
   Genes: acs [WP_004397323_1]

73. Phosphoglycolate phosphatase (PGLYCP), EC 3.1.3.18
   2-Phosphoglycolate + H2O => Glycolate + Phosphate  (cytosol)
   Genes: DYH36_RS11500 [WP_004394489_1] or DYH36_RS16390 [WP_004396972_1]

74. Phosphomannomutase (PMANM), EC 5.4.2.8
   D-Mannose 1-phosphate <=> D-Mannose 6-phosphate  (cytosol)
   Genes: DYH36_RS10285 [WP_004394208_1] or DYH36_RS16300 [WP_004396993_1]

75. Phosphopentomutase 2 (deoxyribose) (PPM2), EC 5.4.2.7
   2-Deoxy-D-ribose 1-phosphate <=> 2-Deoxy-D-ribose 5-phosphate  (cytosol)
   Genes: DYH36_RS02685 [WP_004395909_1]

76. Deoxyribose-phosphate aldolase (DRPA), EC 4.1.2.4
   2-Deoxy-D-ribose 5-phosphate => Acetaldehyde + Glyceraldehyde 3-phosphate  (cytosol)
   Genes: deoC [WP_004395911_1]

77. Sucrose hydrolyzing enzyme (SUCR), EC 3.2.1.48
   H2O + Sucrose => D-Fructose + D-Glucose  (cytosol)
   Genes: DYH36_RS04930 [WP_004395498_1]

78. Trehalose-6-phosphate hydrolase (TRE6PH), EC 3.2.1.93
   H2O + Alpha,alpha'-Trehalose 6-phosphate => D-Glucose 6-phosphate + D-Glucose  (cytosol)
   Genes: DYH36_RS04895 [WP_004395504_1] or treC [WP_004395734_1]

79. UDPgalactose pyrophosphohydrolase (UDPGALPpp), EC 3.6.1.45
   H2O + UDPgalactose => Alpha-D-Galactose 1-phosphate + 2 H+ + UMP  (periplasm)

80. Uridine hydrolase (URIH), EC 3.2.2.3
   H2O + Uridine => D-Ribose + Uracil  (cytosol)
   Genes: rihA [WP_004396953_1]